# Protein modification > phosphorylation > CAMK protein kinase superfamily > protein kinase (PEPRK)

Organism: Quercus lobata
Source: MapMan bin assignment (PLAZA 5.0)

Genes assigned to this bin (3):
- LOC115969106 (serine/threonine-protein kinase PEPKR2-like)
- PEPKR1 (phosphoenolpyruvate carboxylase-related kinase 1)
- PEPKR2 (phosphoenolpyruvate carboxylase-related kinase 2)

Identifier: 18.4.5.6
Parent bin: Protein modification > phosphorylation > CAMK protein kinase superfamily
